MapMan bin: Amino acid metabolism > biosynthesis > glutamate family > histidine > ATP phosphoribosyl transferase
Species: Panicum hallii
Database: MapMan bin assignment (PLAZA 5.0)
Identifier: 4.1.1.2.2
Parent bin: Amino acid metabolism > biosynthesis > glutamate family > histidine

Genes assigned to this bin (2):
- Pahal.9G615200
- Pahal.2G310200
